Organism: Asticcacaulis excentricus CB 48. Proteins placed by automatic annotation (unreviewed entries).

Sub-pathway: UDP-N-acetyl-alpha-D-glucosamine from N-acetyl-alpha-D-glucosamine 1-phosphate
Step 1 of 1: UDP-N-acetylglucosamine diphosphorylase (EC 2.7.7.23); glucosamine-1-phosphate N-acetyltransferase (EC 2.3.1.157). Genes: glmU (Astex_1516, E8RQ80)
  N-acetyl-alpha-D-glucosamine 1-phosphate + UTP + H(+) = UDP-N-acetyl-alpha-D-glucosamine + diphosphate [RHEA:13509]
  alpha-D-glucosamine 1-phosphate + acetyl-CoA = N-acetyl-alpha-D-glucosamine 1-phosphate + CoA + H(+) [RHEA:13725]

Pathway: UDP-N-acetyl-alpha-D-glucosamine biosynthesis (nucleotide-sugar biosynthesis) in Asticcacaulis excentricus CB 48.
